GMP biosynthesis in Huiozyma naganishii CBS 8797

Class: Purine metabolism. Proteins placed by automatic annotation (unreviewed entries).

Sub-pathway: GMP from XMP (L-Gln route)
Step 1 of 1: GMP synthase (glutamine-hydrolyzing) (EC 6.3.5.2). Genes: KNAG0G02890 (KNAG_0G02890, J7S970)
  XMP + L-glutamine + ATP + H2O = GMP + L-glutamate + AMP + diphosphate + 2 H(+) [RHEA:11680]
